Organism: Oryza sativa Japonica Group
Source: MapMan bin assignment (MapMan store resource 541)

Genes assigned to this bin (1):
- p62727|rk36_orysj

MapMan bin: Protein biosynthesis > organelle machinery > plastidial ribosome biogenesis > large ribosomal subunit proteome > component bL36c
Identifier: 17.6.2.2.31
Parent bin: Protein biosynthesis > organelle machinery > plastidial ribosome biogenesis > large ribosomal subunit proteome
